# LRP6
Organism: Homo sapiens
Evidence: text mining, prediction, high-throughput screens or automatic expansion of pathway diagrams; not curated as such by hand
Identifier: O75581
Protein name: Low-density lipoprotein receptor-related protein 6

Text-mined or predicted regulation:
1. CHKA (Choline kinase alpha) acts on LRP6 [REACH; PMID 24931005]
2. G3BP2 (Ras GTPase-activating protein-binding protein 2) acts on LRP6 [Sparser; PMID 22357953]
3. NGF (Beta-nerve growth factor) acts on LRP6 [REACH; PMID 30988299]
4. Signalling regulators without a cited paper, each acts on LRP6: BRAF [REACH]; CSNK1G2 [Reactome]
5. ATF5 (Cyclic AMP-dependent transcription factor ATF-5) induces transcription of LRP6 [ExTRI; PMID 24379400]
6. CEBPB (CCAAT/enhancer-binding protein beta) induces transcription of LRP6 [ExTRI; PMID 15722556]
7. CEBPG (CCAAT/enhancer-binding protein gamma) induces transcription of LRP6 [ExTRI; PMID 15722556]
8. MYC (Myc proto-oncogene protein) induces transcription of LRP6 [ExTRI; PMID 24350981]
9. Transcription factors without a cited paper, each regulates transcription of LRP6: ARID2 [ARACNe-GTEx, ReMap, DoRothEA confidence C]; CEBPA, E2F1, ETS1, FOXA1, HNF4A, SPI1, STAT1, TAL1 [PAZAR, DoRothEA confidence D]; ESR1 [JASPAR, PAZAR, DoRothEA confidence C]; TAF1 [ENCODE-proximal]; TEAD2 [ReMap, DoRothEA confidence D]
10. Phosphorylation at Tyr1460 by SRC [Sparser; PMID 33388549]
11. Phosphorylation at Thr1479 by CHKA [REACH; PMID 24931005]; LRP6 [REACH; PMID 30038030]; WNT3A [Sparser; PMID 25336320]; CSNK1G2 [Reactome]
12. Phosphorylation at Ser1490 by WNT3A [REACH, Sparser; PMID 16890161, 18772438, 23400998, 24265322, 25336320]; LRP6 [REACH; PMID 27855654, 30038030]; GRK5 [NCI-PID; PMID 19801552]; WNT1 [REACH; PMID 29444668]; PTH [REACH, Sparser; PMID 19884009]; NGF [REACH; PMID 30988299]; WNT8A [REACH, Sparser; PMID 24316074]; G3BP2 [Sparser; PMID 22357953]; DVL3 [Sparser; PMID 22357953]; BRAF [REACH]
13. Phosphorylation at Thr1493 by CSNK1G1 [NCI-PID; PMID 16341016, 16341017, 18077588, 19107203, 19309792]; WNT3A [REACH, Sparser; PMID 16890161]; NGF [REACH; PMID 30988299]; CSNK1G2 [Reactome]
14. Phosphorylation at Ser1579 by WNT3A [REACH; PMID 22491013]